Organism: Rattus norvegicus (translated from human by orthology)

Regulation collected from pathway and interaction resources:
1. A6HJQ8 acts on [this gene product] [PhosphoPoint, SPIKE; PMID 14743216, 17145710]
2. A0A0G2JSI8 regulates transcription of [this gene product] [HTRIdb; PMID 20610535]
3. Binding partners, no direction known: A0A8I5Y0T0 [HINT, IntAct; PMID 17412707, 33961781]; [this gene product] [HINT, HPRD, Lit-BM-17; PMID 21255825, 21705430, 15231747]; A6I4B2 [HINT, HPRD, IntAct, Lit-BM-17, SPIKE; PMID 11812149, 21255825, 33961781, 15231747, 26186194, 17145710]; A6JH93 [HINT, IntAct; PMID 11812149, 21255825, 25043052, 26496610, 33961781]; A6JU62 [HPRD, SPIKE; PMID 15231747]; A6K799 [HPRD, SPIKE; PMID 15231747, 17145710]; Chpf [HPRD, SPIKE; PMID 15231747]; Cib1 [HPRD, SPIKE; PMID 15231747, 17145710]; Dis3 [HINT, HPRD, IntAct, Lit-BM-17, SPIKE; PMID 20531386, 21255825, 23756462, 15231747]; Dxo [HPRD, SPIKE; PMID 15231747]; Eif3m [HPRD, SPIKE; PMID 15231747]; Exosc4 [HINT, HPRD, IntAct, Lit-BM-17, SPIKE; PMID 20531386, 21255825, 26496610, 33961781, 15231747, 17145710]; Exosc5 [HINT, HPRD, IntAct, Lit-BM-17, SPIKE; PMID 11812149, 21255825, 26496610, 33961781, 15231747, 17145710]; Exosc6 [HINT, HPRD, Lit-BM-17; PMID 21255825, 29906447, 15231747]; Exosc8 [HINT, HPRD, IntAct, Lit-BM-17, SPIKE; PMID 21255825, 29906447, 33961781, 15231747, 26186194, 17145710]; Fermt3 [HPRD, SPIKE; PMID 15231747]; Lsm2 [HPRD, SPIKE; PMID 15231747, 17145710]; Mphosph6 [HINT, HPRD, IntAct, SPIKE; PMID 16396833, 17412707, 33961781, 15231747, 17145710]; Nomo1 [HPRD, SPIKE; PMID 15231747, 16713569]; Pals2 [HPRD, SPIKE; PMID 15231747]; Rpe [HPRD, SPIKE; PMID 15231747, 17145710]; Ruvbl2 [HPRD, SPIKE; PMID 15231747, 17145710]; Skic2 [HPRD, SPIKE; PMID 15231747, 17145710]; Ssrp1 [HPRD, SPIKE; PMID 15231747, 17145710]; Tardbp [HPRD, SPIKE; PMID 15231747, 17145710]; Tox4 [HPRD, SPIKE; PMID 15231747, 16713569]; Upf2 [HPRD, Lit-BM-17, SPIKE; PMID 15231747, 14527413]; Usp21 [HPRD, SPIKE; PMID 15231747, 17145710]

Target: A0A8I6A9D5
Identifier: A0A8I6A9D5